Protein homeostasis > protein quality control > smallHsp holdase chaperone activities > class-C-III protein
Solanum lycopersicum, MapMan bin assignment (PLAZA 5.0)

Identifier: 19.1.8.3
Parent bin: Protein homeostasis > protein quality control > smallHsp holdase chaperone activities

Genes assigned to this bin (1):
- LOC101248279 (17.4 kDa class III heat shock protein)
